Organism: Arsenicitalea aurantiaca. Proteins placed by automatic annotation (unreviewed entries).

Sub-pathway: S-adenosylmethioninamine from S-adenosyl-L-methionine
Step 1 of 1: adenosylmethionine decarboxylase (EC 4.1.1.50). Genes: speD (EMQ25_12245, A0A433X7R5)
  S-adenosyl-L-methionine + H(+) = S-adenosyl 3-(methylsulfanyl)propylamine + CO2 [RHEA:15981]

Pathway: S-adenosylmethioninamine biosynthesis (amine and polyamine biosynthesis) in Arsenicitalea aurantiaca.
